Organism: Oceanisphaera arctica. Proteins placed by automatic annotation (unreviewed entries).

Sub-pathway: lipid IV(A) from (3R)-3-hydroxytetradecanoyl-[acyl-carrier-protein] and UDP-N-acetyl-alpha-D-glucosamine
Step 1 of 6: acyl-[acyl-carrier-protein]--UDP-N-acetylglucosamine O-acyltransferase (EC 2.3.1.129). Genes: lpxA (UN63_15875, A0A2P5TI82)
  a (3R)-hydroxyacyl-[ACP] + UDP-N-acetyl-alpha-D-glucosamine = a UDP-3-O-[(3R)-3-hydroxyacyl]-N-acetyl-alpha-D-glucosamine + holo-[ACP] [RHEA:67812]
Step 2 of 6: UDP-3-O-acyl-N-acetylglucosamine deacetylase (EC 3.5.1.108). Genes: lpxC (UN63_06185, A0A2P5TNK3)
  a UDP-3-O-[(3R)-3-hydroxyacyl]-N-acetyl-alpha-D-glucosamine + H2O = a UDP-3-O-[(3R)-3-hydroxyacyl]-alpha-D-glucosamine + acetate [RHEA:67816]
Step 4 of 6: UDP-2,3-diacylglucosamine diphosphatase (EC 3.6.1.54). Genes: lpxH (UN63_08445, A0A2P5TMD4)
  UDP-2-N,3-O-bis[(3R)-3-hydroxytetradecanoyl]-alpha-D-glucosamine + H2O = 2-N,3-O-bis[(3R)-3-hydroxytetradecanoyl]-alpha-D-glucosaminyl 1-phosphate + UMP + 2 H(+) [RHEA:25213]
Step 6 of 6: tetraacyldisaccharide 4'-kinase (EC 2.7.1.130). Genes: lpxK (UN63_07115, A0A2P5TN26)
  a lipid A disaccharide + ATP = a lipid IVA + ADP + H(+) [RHEA:67840]

Pathway: lipid IV(A) biosynthesis (glycolipid biosynthesis) in Oceanisphaera arctica.
